Pathway: Pentose and glucuronate interconversions - Salvelinus fontinalis (brook trout)
KEGG pathway sfon00040
Organism: Salvelinus fontinalis (brook trout) (Eukaryotes > Animals > Fishes > other Teleostei)
Projected from a reference pathway through KEGG orthologs, so not all of it need apply to this organism.
Class: Metabolism > Carbohydrate metabolism

Glucuronate pathway (uronate pathway) (module M00014, complete in this genome):
Step 1: UDP-glucose <=> UDP-glucuronate. UDP-glucose + H2O + 2 NAD+ <=> UDP-glucuronate + 2 NADH + 2 H+ (R00286, EC 1.1.1.22). Catalysed by UDPglucose 6-dehydrogenase: 129843295, 129863368, 129869035.
Step 2: UDP-glucuronate <=> beta-D-Glucuronoside. UDP-glucuronate + ROH <=> UDP + beta-D-Glucuronoside (R01383, EC 2.4.1.17). Catalysed by glucuronosyltransferase: 129810517, 129816122, 129816312, 129816420, 129823582, 129826104, 129834428, 129834431, 129834979, ugt5g1 (129835323), 129852736, 129853295, 129853296, 129854289, 129854292, 129855075, 129859408, 129860916, 129861903, ugt5g2 (129863277), 129865830, 129866949, 129867887, 129867888.
Step 3: beta-D-Glucuronoside => D-Glucuronate. H2O + beta-D-Glucuronoside <=> D-Glucuronate + Alcohol (R01478, EC 3.2.1.31). Catalysed by beta-glucuronidase: 129822208, 129867999; klotho: kl (129823230).
Step 4: D-Glucuronate <=> L-Gulonate. L-Gulonate + NADP+ <=> D-Glucuronate + NADPH + H+ (R01481, EC 1.1.1.2). Catalysed by alcohol dehydrogenase (NADP+): 129810785, 129826440, 129855499.
Step 5: L-Gulonate <=> 3-Dehydro-L-gulonate. L-Gulonate + NAD+ <=> 3-Dehydro-L-gulonate + NADH + H+ (R02640, EC 1.1.1.45). Catalysed by L-gulonate 3-dehydrogenase: cryl1 (129820972).
Step 6: 3-Dehydro-L-gulonate <=> L-Xylulose. Reaction R01905. No gene is listed for this step.
Step 7: L-Xylulose <=> Xylitol. Xylitol + NADP+ <=> L-Xylulose + NADPH + H+ (R01904, EC 1.1.1.10). Catalysed by L-xylulose reductase: dcxr (129828893).
Step 8: Xylitol <=> D-Xylulose. Xylitol + NAD+ <=> D-Xylulose + NADH + H+ (R01896, EC 1.1.1.14). Catalysed by L-iditol 2-dehydrogenase: sord (129854318).
Step 9: D-Xylulose <=> D-Xylulose 5-phosphate. ATP + D-Xylulose <=> ADP + D-Xylulose 5-phosphate (R01639, EC 2.7.1.17). Catalysed by xylulokinase: xylb (129859192).

Further reactions:
D-Glucose 1-phosphate => UDP-glucose. UTP + D-Glucose 1-phosphate <=> Diphosphate + UDP-glucose (R00289, EC 2.7.7.9). Catalysed by UTP--glucose-1-phosphate uridylyltransferase: 129838540, 129839454, 129864879.
D-Glucuronate <=> D-Glucuronate 1-phosphate. ATP + D-Glucuronate <=> ADP + D-Glucuronate 1-phosphate (R01476, EC 2.7.1.43). Catalysed by glucuronokinase: gkup (129832166).
Xylitol <=> D-Xylose. Xylitol + NADP+ <=> D-Xylose + NADPH + H+ (R01431, EC 1.1.1.21). Catalysed by aldehyde reductase: 129838493, 129865342.
D-Xylose => D-Xylonolactone. D-Xylose + NADP+ <=> D-Xylonolactone + NADPH + H+ (R01430, EC 1.1.1.179). Catalysed by dihydrodiol dehydrogenase / D-xylose 1-dehydrogenase (NADP): 129821083, dhdh.2 (129852724), 129852726.
D-Xylose <=> D-Xylulose (R01432, EC 5.3.1.5). Catalysed by xylose isomerase: 129857382.
D-Ribulose 5-phosphate <=> D-Xylulose 5-phosphate (R01529, EC 5.1.3.1). Catalysed by ribulose-phosphate 3-epimerase: rpe (129821006).
D-Ribulose <=> D-Ribulose 5-phosphate. ATP + D-Ribulose <=> ADP + D-Ribulose 5-phosphate (R01526, EC 2.7.1.47). Catalysed by D-ribulokinase: fggy (129813787).
L-Arabitol <=> L-Arabinose. L-Arabitol + NAD+ <=> L-Arabinose + NADH + H+ (R01758, EC 1.1.1.21). Catalysed by aldehyde reductase: 129838493, 129865342.
L-Arabitol <=> L-Arabinose. L-Arabitol + NADP+ <=> L-Arabinose + NADPH + H+ (R01759, EC 1.1.1.21). Catalysed by aldehyde reductase: 129838493, 129865342.
D-Ribitol 5-phosphate <=> CDP-ribitol. CTP + D-Ribitol 5-phosphate <=> Diphosphate + CDP-ribitol (R02921, EC 2.7.7.40). Catalysed by D-ribitol-5-phosphate cytidylyltransferase: crppa (129857452).

Modules complete in this genome:
Glucuronate pathway (uronate pathway) (M00014)
